# Coenzyme metabolism > chlorophyll metabolism > chlorophyll biosynthesis > magnesium-chelatase complex > component CHLH

Organism: Davidia involucrata
Source: MapMan bin assignment (PLAZA 5.0)

Genes assigned to this bin (2):
- Dinv12481
- Dinv39601

Identifier: 7.13.1.1.2
Parent bin: Coenzyme metabolism > chlorophyll metabolism > chlorophyll biosynthesis > magnesium-chelatase complex
